Organism: Hymenobacter elongatus. Proteins placed by automatic annotation (unreviewed entries).

Member: dTDP-4-dehydrorhamnose 3,5-epimerase (EC 5.1.3.13). Genes: rfbC (E5J99_07145, A0A4Z0PM93), rfbC (E5J99_06205, A0A4Z0PNN7)
  dTDP-4-dehydro-6-deoxy-alpha-D-glucose = dTDP-4-dehydro-beta-L-rhamnose [RHEA:16969]
Member: dTDP-4-dehydrorhamnose reductase (EC 1.1.1.133). Genes: E5J99_01360 (A0A4Z0PR33)
  dTDP-beta-L-rhamnose + NADP(+) = dTDP-4-dehydro-beta-L-rhamnose + NADPH + H(+) [RHEA:21796]

Pathway: dTDP-L-rhamnose biosynthesis (carbohydrate biosynthesis) in Hymenobacter elongatus.
